dTMP de novo biosynthesis (mitochondrial)

Organism: Anacardium occidentale
Source: CashewCyc enzyme list, placed on PMN pathways by enzyme name (computationally predicted pathway/genome database)

Reaction steps:
1. a 7,8-dihydrofolate + NADPH + H+ => a tetrahydrofolate + NADP+ (EC 1.5.1.3; DIHYDROFOLATEREDUCT-RXN)
   enzyme: dihydrofolate reductase, encoded by Anaoc.0601s0009, Anaoc.0009s0732, Anaoc.0003s1577, Anaoc.0857s0007, Anaoc.0011s0540, Anaoc.0018s0595
   follows step 3
2. L-serine + a tetrahydrofolate <=> glycine + a 5,10-methylenetetrahydrofolate + H2O (EC 2.1.2.1; GLYOHMETRANS-RXN)
   enzyme: 5,10-methylenetetrahydrofolate:glycine hydroxymethyltransferase, encoded by Anaoc.0009s0664, Anaoc.0012s0410, Anaoc.0003s0988, Anaoc.0004s0456, Anaoc.0001s1447, Anaoc.0019s0263, Anaoc.0013s0432, Anaoc.0009s0869
3. a 5,10-methylenetetrahydrofolate + dUMP => dTMP + a 7,8-dihydrofolate (EC 2.1.1.45; THYMIDYLATESYN-RXN)
   enzyme: thymidylate synthase, encoded by Anaoc.0601s0009, Anaoc.0003s1577, Anaoc.0011s0540

Genes (14): Anaoc.0601s0009, Anaoc.0009s0732, Anaoc.0003s1577, Anaoc.0857s0007, Anaoc.0011s0540, Anaoc.0018s0595, Anaoc.0009s0664, Anaoc.0012s0410, Anaoc.0003s0988, Anaoc.0004s0456, Anaoc.0001s1447, Anaoc.0019s0263, Anaoc.0013s0432, Anaoc.0009s0869

Identifier: PWY66-385
Pathway class: Nucleoside and Nucleotide Biosynthesis
Evidence in the reference record: computational
